Organism: Cardamine hirsuta
Source: MapMan bin assignment (PLAZA 5.0)

Lipid exporter (1):
CARHR018450

Wax lipid exporter (3):
CARHR041660, CARHR096920, CARHR041630

Cuticular lipid exporter (1):
CARHR119070

Cuticular lipid transfer accessory factor (1):
CARHR027380

MapMan bin: Cell wall organisation > cutin and suberin > export
Identifier: 21.9.4
Parent bin: Cell wall organisation > cutin and suberin
Child terms with annotated genes: Cell wall organisation > cutin and suberin > export > suberin/cutin lipid exporter (DSO) (1); Cell wall organisation > cutin and suberin > export > wax lipid exporter (CER5) (3); Cell wall organisation > cutin and suberin > export > cuticular lipid exporter (PEC1) (1); Cell wall organisation > cutin and suberin > export > cuticular lipid transfer accessory factor (LTPG) (1)
